Pathway: O-Antigen repeat unit biosynthesis - Alistipes onderdonkii subsp. vulgaris
KEGG pathway aok00542
Organism: Alistipes onderdonkii subsp. vulgaris (Prokaryotes > Bacteria > Bacteroidota > Alistipes)
Genes are placed on KEGG's reference pathway by orthology. The organism may not use every step.
Class: Metabolism > Glycan biosynthesis and metabolism

[Genes]
A3BBH6_13920: hypothetical protein [K02851; EC 2.7.8.33, 2.7.8.35]
